Biotin biosynthesis in Thalictrum thalictroides

Class: Cofactor biosynthesis. Proteins placed by automatic annotation (unreviewed entries).

Other members. Genes: FRX31_029001 (A0A7J6VB21)
